phospholipid remodeling (phosphatidylethanolamine, yeast) in Dictyota dichotoma
Subsystem of 16bestgem Dictyota dichotoma MALE, a genome-scale metabolic model of Dictyota dichotoma. It holds 4 reactions and 42 genes.

1. glycerophosphorylethanolamine phosphodiesterase
   sn-glycero-3-phosphoethanolamine + H2O => sn-glycerol 3-phosphate + ethanolamine + H+  (cytosol)
   Genes: (D_dichotoma_M_contig1620_4347_1 and D_dichotoma_M_contig3031_10522_1 and D_dichotoma_M_contig1101_903_1) or (D_dichotoma_M_contig1620_4347_1) or (D_dichotoma_M_contig3031_10522_1) or (D_dichotoma_M_contig71_18007_1)

2. RXN-15035
   1-(oleoyl)-sn-glycero-3-phosphoethanolamine + H2O => sn-glycero-3-phosphoethanolamine + oleate + H+  (cytosol)
   Genes: (D_dichotoma_M_contig1449_3279_1) or (D_dichotoma_M_contig508_15463_1) or (D_dichotoma_M_contig202_6416_1) or (D_dichotoma_M_contig1207_1674_1) or (D_dichotoma_M_contig368_12335_1) or (D_dichotoma_M_contig48_14860_1) or (D_dichotoma_M_contig834_19152_1) or (D_dichotoma_M_contig100_83_1) or (D_dichotoma_M_contig1207_1674_1 and D_dichotoma_M_contig48_14860_1) or (D_dichotoma_M_contig36_12116_1) or (D_dichotoma_M_contig133_2534_1) or (D_dichotoma_M_contig1420_3091_1) or (D_dichotoma_M_contig568_16438_1)

3. RXN-15036
   oleoyl-CoA + 1-(oleoyl)-sn-glycero-3-phosphoethanolamine <=> 1-18:1-2-18:1-phosphatidylethanolamine + CoA  (cytosol)
   Genes: (D_dichotoma_M_contig3143_10869_1 and D_dichotoma_M_contig1085_726_1) or (D_dichotoma_M_contig518_15624_1) or (D_dichotoma_M_contig1584_4049_1) or (D_dichotoma_M_contig693_17810_1) or (D_dichotoma_M_contig1139_1157_1) or (D_dichotoma_M_contig2871_9914_1 and D_dichotoma_M_contig1139_1157_1) or (D_dichotoma_M_contig1454_3326_1 and D_dichotoma_M_contig1396_2928_1) or (D_dichotoma_M_contig599_16843_1) or (D_dichotoma_M_contig422_13706_1) or (D_dichotoma_M_contig1712_4844_1 and D_dichotoma_M_contig43_13860_1 and D_dichotoma_M_contig1712_4843_1) or (D_dichotoma_M_contig148_3448_1)

4. phospholipase A2
   1-18:1-2-18:1-phosphatidylethanolamine + H2O => 1-(oleoyl)-sn-glycero-3-phosphoethanolamine + oleate + H+  (cytosol)
   Genes: (D_dichotoma_M_contig1207_1674_1) or (D_dichotoma_M_contig448_14221_1) or (D_dichotoma_M_contig400_13171_1) or (D_dichotoma_M_contig450_14294_1) or (D_dichotoma_M_contig3146_10878_1) or (D_dichotoma_M_contig36_12116_1) or (D_dichotoma_M_contig1297_2254_1) or (D_dichotoma_M_contig919_19920_1) or (D_dichotoma_M_contig1207_1674_1 and D_dichotoma_M_contig48_14860_1) or (D_dichotoma_M_contig448_14221_1 and D_dichotoma_M_contig448_14220_1) or (D_dichotoma_M_contig48_14860_1) or (D_dichotoma_M_contig76_18434_1) or (D_dichotoma_M_contig422_13707_1) or (D_dichotoma_M_contig192_5871_1) or (D_dichotoma_M_contig1424_3118_1) or (D_dichotoma_M_contig448_14220_1)

Genes: D_dichotoma_M_contig1620_4347_1, D_dichotoma_M_contig3031_10522_1, D_dichotoma_M_contig1101_903_1, D_dichotoma_M_contig71_18007_1, D_dichotoma_M_contig1449_3279_1, D_dichotoma_M_contig508_15463_1, D_dichotoma_M_contig202_6416_1, D_dichotoma_M_contig1207_1674_1, D_dichotoma_M_contig368_12335_1, D_dichotoma_M_contig48_14860_1, D_dichotoma_M_contig834_19152_1, D_dichotoma_M_contig100_83_1, D_dichotoma_M_contig36_12116_1, D_dichotoma_M_contig133_2534_1, D_dichotoma_M_contig1420_3091_1, D_dichotoma_M_contig568_16438_1, D_dichotoma_M_contig3143_10869_1, D_dichotoma_M_contig1085_726_1, D_dichotoma_M_contig518_15624_1, D_dichotoma_M_contig1584_4049_1, D_dichotoma_M_contig693_17810_1, D_dichotoma_M_contig1139_1157_1, D_dichotoma_M_contig2871_9914_1, D_dichotoma_M_contig1454_3326_1, D_dichotoma_M_contig1396_2928_1, D_dichotoma_M_contig599_16843_1, D_dichotoma_M_contig422_13706_1, D_dichotoma_M_contig1712_4844_1, D_dichotoma_M_contig43_13860_1, D_dichotoma_M_contig1712_4843_1, D_dichotoma_M_contig148_3448_1, D_dichotoma_M_contig448_14221_1, D_dichotoma_M_contig400_13171_1, D_dichotoma_M_contig450_14294_1, D_dichotoma_M_contig3146_10878_1, D_dichotoma_M_contig1297_2254_1, D_dichotoma_M_contig919_19920_1, D_dichotoma_M_contig448_14220_1, D_dichotoma_M_contig76_18434_1, D_dichotoma_M_contig422_13707_1, D_dichotoma_M_contig192_5871_1, D_dichotoma_M_contig1424_3118_1